Pathway: Glyoxylate and dicarboxylate metabolism - Roseovarius pelagicus
KEGG pathway rpel00630
Organism: Roseovarius pelagicus (Prokaryotes > Bacteria > Alphaproteobacteria > Roseovarius)
The steps and any description are KEGG's general ones. This genome's genes are matched to them by orthology.
Class: Metabolism > Carbohydrate metabolism

[Ethylmalonyl pathway (module M00373, complete in this genome)]
1. Acetyl-CoA => Acetoacetyl-CoA. 2 Acetyl-CoA <=> CoA + Acetoacetyl-CoA (R00238, EC 2.3.1.9). Catalysed by acetyl-CoA C-acetyltransferase: N7U68_08025, N7U68_09030, N7U68_12690, N7U68_13825, N7U68_15330, N7U68_17925, N7U68_00035.
2. Acetoacetyl-CoA => (R)-3-Hydroxybutanoyl-CoA. (R)-3-Hydroxybutanoyl-CoA + NADP+ <=> Acetoacetyl-CoA + NADPH + H+ (R01977, EC 1.1.1.36). Catalysed by acetoacetyl-CoA reductase: phbB (N7U68_08020).
3. (R)-3-Hydroxybutanoyl-CoA => Crotonoyl-CoA. (R)-3-Hydroxybutanoyl-CoA <=> Crotonoyl-CoA + H2O (R03027, EC 4.2.1.55). Catalysed by 3-hydroxybutyryl-CoA dehydratase: N7U68_16225.
4. Crotonoyl-CoA => (2S)-Ethylmalonyl-CoA. (2S)-Ethylmalonyl-CoA + NADP+ <=> Crotonoyl-CoA + CO2 + NADPH + H+ (R09291, EC 1.3.1.85). Catalysed by crotonyl-CoA carboxylase/reductase: ccrA (N7U68_09875).
5. (2S)-Ethylmalonyl-CoA <=> (2R)-Ethylmalonyl-CoA (R09979, EC 5.1.99.1). Catalysed by methylmalonyl-CoA/ethylmalonyl-CoA epimerase: mce (N7U68_06980).
6. (2R)-Ethylmalonyl-CoA <=> (2S)-Methylsuccinyl-CoA (R09292, EC 5.4.99.63). Catalysed by ethylmalonyl-CoA mutase: N7U68_09855.
7. (2S)-Methylsuccinyl-CoA => 2-Methylfumaryl-CoA. (2S)-Methylsuccinyl-CoA + Electron-transferring flavoprotein <=> 2-Methylfumaryl-CoA + Reduced electron-transferring flavoprotein (R09293, EC 1.3.8.12). Catalysed by (2S)-methylsuccinyl-CoA dehydrogenase: N7U68_07475.
8. 2-Methylfumaryl-CoA => L-erythro-3-Methylmalyl-CoA. L-erythro-3-Methylmalyl-CoA <=> 2-Methylfumaryl-CoA + H2O (R05076, EC 4.2.1.148). Catalysed by 2-methylfumaryl-CoA hydratase: N7U68_08415.
9. L-erythro-3-Methylmalyl-CoA => Propanoyl-CoA + Glyoxylate. Propanoyl-CoA + Glyoxylate <=> L-erythro-3-Methylmalyl-CoA (R00934, EC 4.1.3.24). Catalysed by malyl-CoA/(S)-citramalyl-CoA lyase: N7U68_09695, N7U68_03480.
10. Glyoxylate <=> L-Malyl-CoA. L-Malyl-CoA <=> Acetyl-CoA + Glyoxylate (R00473, EC 4.1.3.24). Catalysed by malyl-CoA/(S)-citramalyl-CoA lyase: N7U68_09695, N7U68_03480.
11. L-Malyl-CoA => (S)-Malate. L-Malyl-CoA + H2O <=> (S)-Malate + CoA (R10612, EC 3.1.2.30). Catalysed by (3S)-malyl-CoA thioesterase: N7U68_08430.
12. From the product of step 9: Propanoyl-CoA => (S)-Methylmalonyl-CoA. ATP + Propanoyl-CoA + HCO3- <=> ADP + Orthophosphate + (S)-Methylmalonyl-CoA (R01859, EC 6.4.1.3). Catalysed by propionyl-CoA carboxylase alpha subunit: N7U68_05370; propionyl-CoA carboxylase beta subunit: N7U68_05405.
13. (S)-Methylmalonyl-CoA => (R)-Methylmalonyl-CoA. (R)-Methylmalonyl-CoA <=> (S)-Methylmalonyl-CoA (R02765, EC 5.1.99.1). Catalysed by methylmalonyl-CoA/ethylmalonyl-CoA epimerase: mce.
14. (R)-Methylmalonyl-CoA <=> Succinyl-CoA (R00833, EC 5.4.99.2). Catalysed by methylmalonyl-CoA mutase: scpA (N7U68_05355).

[Further reactions]
* 2-Phosphoglycolate => Glycolate. 2-Phosphoglycolate + H2O <=> Glycolate + Orthophosphate (R01334, EC 3.1.3.18). Catalysed by phosphoglycolate phosphatase: N7U68_04895, N7U68_09285, N7U68_17265.
* Glycolate + Oxygen <=> Glyoxylate + Hydrogen peroxide (R00475, EC 1.1.3.15). Catalysed by glycolate dehydrogenase FAD-linked subunit: N7U68_09995; glycolate dehydrogenase FAD-binding subunit: glcE (N7U68_09990); glycolate dehydrogenase iron-sulfur subunit: glcF (N7U68_09985).
* Glyoxylate + L-Glutamate => 2-Oxoglutarate + Glycine. Glycine + 2-Oxoglutarate <=> Glyoxylate + L-Glutamate (R00372, EC 2.6.1.44). Catalysed by alanine-glyoxylate transaminase / serine-glyoxylate transaminase / serine-pyruvate transaminase: N7U68_16760, N7U68_18535.
* Glyoxylate => Glycine. L-Alanine + Glyoxylate <=> Pyruvate + Glycine (R00369, EC 2.6.1.44). Catalysed by alanine-glyoxylate transaminase / serine-glyoxylate transaminase / serine-pyruvate transaminase: N7U68_16760, N7U68_18535.
* Glycine => L-Serine. 5,10-Methylenetetrahydrofolate + Glycine + H2O <=> Tetrahydrofolate + L-Serine (R00945, EC 2.1.2.1). Catalysed by glycine hydroxymethyltransferase: N7U68_01245, N7U68_17835.
* L-Serine + Glyoxylate <=> Hydroxypyruvate + Glycine (R00588, EC 2.6.1.45). Catalysed by alanine-glyoxylate transaminase / serine-glyoxylate transaminase / serine-pyruvate transaminase: N7U68_16760, N7U68_18535.
* Hydroxypyruvate => D-Glycerate. D-Glycerate + NAD+ <=> Hydroxypyruvate + NADH + H+ (R01388, EC 1.1.1.26, 1.1.1.81). Catalysed by glyoxylate reductase: N7U68_03755; glyoxylate/hydroxypyruvate reductase: N7U68_10315, N7U68_17040.
* Hydroxypyruvate => D-Glycerate. D-Glycerate + NADP+ <=> Hydroxypyruvate + NADPH + H+ (R01392, EC 1.1.1.79, 1.1.1.81). Catalysed by glyoxylate/hydroxypyruvate reductase: N7U68_10315, N7U68_17040.
* Glycine => Ammonia. Glycine + Tetrahydrofolate + NAD+ <=> 5,10-Methylenetetrahydrofolate + Ammonia + CO2 + NADH + H+ (R01221, EC 1.4.1.27). Catalysed by glycine cleavage system P protein (glycine dehydrogenase): gcvP (N7U68_15635); dihydrolipoyl dehydrogenase: lpdA (N7U68_02015), lpdA (N7U68_08525), N7U68_09045, lpdA (N7U68_16020); glycine cleavage system T protein (aminomethyltransferase): N7U68_06530, gcvT (N7U68_15625); glycine cleavage system H protein: gcvH (N7U68_15630).
* Acetyl-CoA + Oxaloacetate <=> Citrate. Citrate + CoA <=> Acetyl-CoA + H2O + Oxaloacetate (R00351, EC 2.3.3.1). Catalysed by citrate synthase: gltA (N7U68_04515).
* Citrate <=> cis-Aconitate. Citrate <=> cis-Aconitate + H2O (R01325, EC 4.2.1.3). Catalysed by aconitate hydratase: acnA (N7U68_16925), acnA (N7U68_18680).
* cis-Aconitate <=> Isocitrate. Isocitrate <=> cis-Aconitate + H2O (R01900, EC 4.2.1.3). Catalysed by aconitate hydratase: acnA.
* Formate <=> CO2. Formate + NAD+ <=> H+ + CO2 + NADH (R00519, EC 1.17.1.9). Catalysed by formate dehydrogenase major subunit: N7U68_10075, fdhF (N7U68_11255); formate dehydrogenase iron-sulfur subunit: fdh3B (N7U68_10070); formate dehydrogenase subunit gamma: N7U68_10065; formate dehydrogenase beta subunit: N7U68_11950.
* (S)-Malate => L-Malyl-CoA. ATP + (S)-Malate + CoA <=> ADP + Orthophosphate + L-Malyl-CoA (R01256, EC 6.2.1.9). Catalysed by malate-CoA ligase subunit alpha: sucD (N7U68_03490); malate-CoA ligase subunit beta: N7U68_03485.
* Glycolate <=> Glyoxylate. Glycolate + NADP+ <=> Glyoxylate + NADPH + H+ (R00465, EC 1.1.1.79). Catalysed by glyoxylate/hydroxypyruvate reductase: N7U68_10315, N7U68_17040.
* Glycolate => Glyoxylate. Glycolate + Acceptor <=> Glyoxylate + Reduced acceptor (R00476, EC 1.1.99.14). Catalysed by glycolate dehydrogenase FAD-linked subunit: N7U68_09995; glycolate dehydrogenase FAD-binding subunit: glcE; glycolate dehydrogenase iron-sulfur subunit: glcF.
* Glycolate <=> Glyoxylate. Glycolate + NAD+ <=> Glyoxylate + NADH + H+ (R00717, EC 1.1.1.26). Catalysed by glyoxylate reductase: N7U68_03755.
* L-Glutamate => L-Glutamine. ATP + L-Glutamate + Ammonia <=> ADP + Orthophosphate + L-Glutamine (R00253, EC 6.3.1.2). Catalysed by glutamine synthetase: N7U68_05200, N7U68_05210, N7U68_10135, N7U68_11715, glnA (N7U68_16995), N7U68_17460.
* D-Glycerate <=> 2-Hydroxy-3-oxopropanoate. D-Glycerate + NAD+ <=> 2-Hydroxy-3-oxopropanoate + NADH + H+ (R01745, EC 1.1.1.60). Catalysed by 2-hydroxy-3-oxopropionate reductase: N7U68_17500, N7U68_01005.
* D-Glycerate <=> 2-Hydroxy-3-oxopropanoate. D-Glycerate + NADP+ <=> 2-Hydroxy-3-oxopropanoate + NADPH + H+ (R01747, EC 1.1.1.60). Catalysed by 2-hydroxy-3-oxopropionate reductase: N7U68_17500, N7U68_01005.
* D-Glycerate => 2-Phospho-D-glycerate. D-Glycerate + ATP <=> 2-Phospho-D-glycerate + ADP (R08572, EC 2.7.1.165). Catalysed by glycerate 2-kinase: N7U68_09300.
* Acetate => Acetyl-CoA. ATP + Acetate + CoA <=> AMP + Diphosphate + Acetyl-CoA (R00235, EC 6.2.1.1). Catalysed by acetyl-CoA synthetase: N7U68_04860, acs (N7U68_18210).
* N-Formylderivatives => Formate. N-Formyl-L-glutamate + H2O <=> Formate + L-Glutamate (R00525, EC 3.5.1.68). Catalysed by N-formylglutamate deformylase: hutG (N7U68_18560).
* N-Formylderivatives => Formate. L-Formylkynurenine + H2O <=> Formate + L-Kynurenine (R01959, EC 3.5.1.9). Catalysed by arylformamidase: N7U68_00890.

[Modules complete in this genome]
* Ethylmalonyl pathway (M00373)
* Propanoyl-CoA metabolism, propanoyl-CoA => succinyl-CoA (M00741)
* Glycine cleavage system (M00621)
